Organism: Brachypodium distachyon
Source: MapMan bin assignment (PLAZA 5.0)

Genes assigned to this bin (1):
- LOC100844203 (peter Pan-like protein)

MapMan bin: Protein biosynthesis > ribosome biogenesis > large ribosomal subunit (LSU) > LSU processome > pre-60S ribosomal subunit nuclear assembly > assembly factor (SSF1)
Identifier: 17.1.2.2.1.1
Parent bin: Protein biosynthesis > ribosome biogenesis > large ribosomal subunit (LSU) > LSU processome > pre-60S ribosomal subunit nuclear assembly
